Starch and sucrose metabolism - Moniliophthora roreri
KEGG pathway mrr00500
Organism: Moniliophthora roreri (Eukaryotes > Fungi > Basidiomycetes > Agaricomycetes)
The steps and any description are KEGG's general ones. This genome's genes are matched to them by orthology.
Class: Metabolism > Carbohydrate metabolism

Glycogen biosynthesis, glucose-1P => glycogen/starch (module M00854, complete in this genome):
Step 1: D-Glucose 1-phosphate => UDP-glucose. UTP + D-Glucose 1-phosphate <=> Diphosphate + UDP-glucose (R00289, EC 2.7.7.9). Catalysed by UTP--glucose-1-phosphate uridylyltransferase: Moror_12506, Moror_6747, Moror_6411.
Step 2: UDP-glucose => Amylose. UDP-glucose + Amylose <=> UDP + Amylose (R00292, EC 2.4.1.11). Catalysed by glycogen synthase: Moror_15309; glycogenin: Moror_305.
Step 3: From the substrate of step 1: D-Glucose 1-phosphate => ADP-glucose. Reaction R00948. No gene is listed for this step.
Step 4: ADP-glucose => Amylose. Reaction R02421. No gene is listed for this step.
Step 5: Amylose <=> Starch (R02110, EC 2.4.1.18). Catalysed by 1,4-alpha-glucan branching enzyme: Moror_8146.

Glycogen degradation, glycogen => glucose-6P (module M00855, complete in this genome):
Step 1: Starch => D-Glucose 1-phosphate. Starch + Orthophosphate <=> Amylose + D-Glucose 1-phosphate (R02111, EC 2.4.1.1). Catalysed by glycogen phosphorylase: Moror_2611; glycogen debranching enzyme: Moror_6922.
Step 2: D-Glucose 1-phosphate <=> D-Glucose 6-phosphate (R08639, EC 5.4.2.2). Catalysed by phosphoglucomutase: Moror_14304.

Further reactions:
  D-Glucose => D-Glucose 6-phosphate. ATP + D-Glucose <=> ADP + D-Glucose 6-phosphate (R00299, EC 2.7.1.1). Catalysed by hexokinase: Moror_10836, Moror_1622.
  alpha,alpha-Trehalose => D-Glucose. alpha,alpha-Trehalose + H2O <=> 2 D-Glucose (R00010, EC 3.2.1.28). Catalysed by alpha,alpha-trehalase: Moror_3890, Moror_528, Moror_11604.
  D-Glucose 6-phosphate <=> D-Fructose 6-phosphate (R00771, EC 5.3.1.9). Catalysed by glucose-6-phosphate isomerase: Moror_14151.
  UDP-glucose + D-Glucose 6-phosphate => alpha,alpha'-Trehalose 6-phosphate. UDP-glucose + alpha-D-Glucose 6-phosphate <=> UDP + alpha,alpha'-Trehalose 6-phosphate (R02737, EC 2.4.1.15). Catalysed by trehalose 6-phosphate synthase: Moror_11; trehalose 6-phosphate synthase/phosphatase: Moror_4521.
  alpha,alpha'-Trehalose 6-phosphate => alpha,alpha-Trehalose. alpha,alpha'-Trehalose 6-phosphate + H2O <=> alpha,alpha-Trehalose + Orthophosphate (R02778, EC 3.1.3.12). Catalysed by trehalose 6-phosphate synthase/phosphatase: Moror_4521.
  Cellulose => Cellobiose. Cellulose + H2O <=> Cellulose + Cellobiose (R02886, EC 3.2.1.91). Catalysed by cellulose 1,4-beta-cellobiosidase: Moror_4744, Moror_13759, Moror_4754, Moror_4757, Moror_4745; cellulose 1,4-beta-cellobiosidase: Moror_14345, Moror_8353, Moror_8354, Moror_2116, Moror_8355.
  Cellobiose => D-Glucose. Cellobiose + H2O <=> 2 D-Glucose (R00306, EC 3.2.1.21). Catalysed by beta-glucosidase: Moror_16039; beta-glucosidase: Moror_13881, Moror_172, Moror_14731, Moror_1090, Moror_2994.
  Cellulose => Cellodextrin. Cellulose + H2O <=> Cellulose + Cellodextrin (R11307, EC 3.2.1.4). Catalysed by endoglucanase: Moror_17575, Moror_445, Moror_5602, Moror_6121, Moror_5273, Moror_14308.
  Cellodextrin => Cellobiose + D-Glucose. Cellodextrin + (n-2) H2O <=> (n-2) D-Glucose + Cellobiose (R02887, EC 3.2.1.21). Catalysed by beta-glucosidase: Moror_16039; beta-glucosidase: Moror_13881, Moror_172, Moror_14731, Moror_1090, Moror_2994.
  Cellodextrin <=> Cellobiose (R11308, EC 3.2.1.4, 3.2.1.91). Catalysed by endoglucanase: Moror_17575, Moror_445, Moror_5602, Moror_6121, Moror_5273, Moror_14308; cellulose 1,4-beta-cellobiosidase: Moror_4744, Moror_13759, Moror_4754, Moror_4757, Moror_4745; cellulose 1,4-beta-cellobiosidase: Moror_14345, Moror_8353, Moror_8354, Moror_2116, Moror_8355.
  Starch => D-Glucose. Starch + H2O <=> D-Glucose + Starch (R01790, EC 3.2.1.3). Catalysed by glucoamylase: Moror_1496.
  Starch <=> Dextrin + Maltose (R02112, EC 3.2.1.1). Catalysed by alpha-amylase: Moror_14354, Moror_4374.
  Maltose => D-Glucose. Maltose + H2O <=> 2 D-Glucose (R00028, EC 3.2.1.20). Catalysed by alpha-glucosidase: Moror_6461, Moror_5294.
  Dextrin => D-Glucose. Dextrin + H2O <=> D-Glucose + Dextrin (R01791, EC 3.2.1.3). Catalysed by glucoamylase: Moror_1496.
  Maltodextrin => Maltose. Maltodextrin + H2O <=> Maltose (R11262, EC 3.2.1.1). Catalysed by alpha-amylase: Moror_14354, Moror_4374.
  Sucrose => D-Glucose + D-Fructose. Sucrose + H2O <=> D-Fructose + D-Glucose (R00801, EC 3.2.1.20, 3.2.1.26). Catalysed by alpha-glucosidase: Moror_6461, Moror_5294; beta-fructofuranosidase: Moror_8257.
  D-Fructose => D-Fructose 6-phosphate. ATP + D-Fructose <=> ADP + D-Fructose 6-phosphate (R00760, EC 2.7.1.1). Catalysed by hexokinase: Moror_10836, Moror_1622.
  Sucrose 6-phosphate => D-Fructose + D-Glucose 6-phosphate. Sucrose 6-phosphate + H2O <=> D-Fructose + D-Glucose 6-phosphate (R03921, EC 3.2.1.26). Catalysed by beta-fructofuranosidase: Moror_8257.
  UDP-glucose => 1,3-beta-D-Glucan. UDP-glucose + 1,3-beta-D-Glucan <=> UDP + 1,3-beta-D-Glucan (R03118, EC 2.4.1.34). Catalysed by 1,3-beta-glucan synthase: Moror_6544, Moror_13096, Moror_4678.
  1,3-beta-D-Glucan => D-Glucose. 1,3-beta-D-Glucan + H2O <=> D-Glucose + 1,3-beta-D-Glucan (R00308, EC 3.2.1.58). Catalysed by glucan 1,3-beta-glucosidase: Moror_10981, Moror_4742, Moror_830, Moror_15972, Moror_17900, Moror_3949, Moror_14336, Moror_10328, Moror_10330, Moror_2115, Moror_2119, Moror_10985, Moror_8313, Moror_12953, Moror_7904, Moror_6453, Moror_9052, Moror_9072.
  beta-D-Glucoside => D-Glucose. beta-D-Glucoside + H2O <=> D-Glucose + ROH (R03527, EC 3.2.1.21). Catalysed by beta-glucosidase: Moror_16039; beta-glucosidase: Moror_13881, Moror_172, Moror_14731, Moror_1090, Moror_2994.

Other genes on the map:
  Moror_9308: glycosyltransferase family 20 protein [K22337]

Modules complete in this genome:
  Glycogen degradation, glycogen => glucose-6P (M00855)
  Glycogen biosynthesis, glucose-1P => glycogen/starch (M00854)
